S-adenosylmethioninamine biosynthesis in Penicillium expansum

Class: Amine and polyamine biosynthesis. Proteins placed by automatic annotation (unreviewed entries).

Other members. Genes: PEX2_098140 (A0A0A2IQ43)
